Regulon: Sme2.5_00797.1_g00008.1 targets (part 2 of 2)
Species: Solanum melongena
Database: PlantRegMap
Method: promoter scan with the factor's binding motif, no further support

Genes with the motif in their promoter, continued:
Sme2.5_16773.1_g00001.1, Sme2.5_15732.1_g00001.1, Sme2.5_16630.1_g00001.1, Sme2.5_12952.1_g00002.1, Sme2.5_02324.1_g00005.1, Sme2.5_01858.1_g00001.1, Sme2.5_06933.1_g00003.1, Sme2.5_04642.1_g00003.1, Sme2.5_00397.1_g00003.1, Sme2.5_19618.1_g00001.1, Sme2.5_08313.1_g00003.1, Sme2.5_05008.1_g00002.1, Sme2.5_03209.1_g00001.1, Sme2.5_02064.1_g00001.1, Sme2.5_00400.1_g00011.1, Sme2.5_29648.1_g00001.1, Sme2.5_02102.1_g00004.1, Sme2.5_13478.1_g00002.1, Sme2.5_02543.1_g00002.1, Sme2.5_01531.1_g00001.1, Sme2.5_03012.1_g00003.1, Sme2.5_08711.1_g00001.1, Sme2.5_14787.1_g00002.1, Sme2.5_07908.1_g00001.1, Sme2.5_10131.1_g00003.1,
Sme2.5_06154.1_g00005.1, Sme2.5_00344.1_g00003.1, Sme2.5_10153.1_g00001.1, Sme2.5_08444.1_g00002.1, Sme2.5_00201.1_g00004.1, Sme2.5_00225.1_g00020.1, Sme2.5_01240.1_g00010.1, Sme2.5_20941.1_g00001.1, Sme2.5_00036.1_g00003.1, Sme2.5_07454.1_g00005.1, Sme2.5_11682.1_g00003.1, Sme2.5_01382.1_g00003.1, Sme2.5_10634.1_g00001.1, Sme2.5_08607.1_g00001.1, Sme2.5_00921.1_g00002.1, Sme2.5_01003.1_g00001.1, Sme2.5_26137.1_g00001.1, Sme2.5_15737.1_g00001.1, Sme2.5_00960.1_g00003.1, Sme2.5_00744.1_g00001.1, Sme2.5_28306.1_g00001.1, Sme2.5_02296.1_g00003.1, Sme2.5_01142.1_g00007.1, Sme2.5_04071.1_g00001.1, Sme2.5_00192.1_g00015.1,
Sme2.5_01850.1_g00014.1, Sme2.5_01448.1_g00006.1, Sme2.5_03139.1_g00002.1, Sme2.5_04502.1_g00006.1, Sme2.5_08537.1_g00003.1, Sme2.5_11957.1_g00002.1, Sme2.5_23122.1_g00001.1, Sme2.5_00062.1_g00020.1, Sme2.5_04272.1_g00003.1, Sme2.5_15396.1_g00001.1, Sme2.5_01545.1_g00006.1, Sme2.5_00051.1_g00013.1, Sme2.5_02982.1_g00005.1, Sme2.5_05659.1_g00002.1, Sme2.5_01622.1_g00008.1, Sme2.5_11376.1_g00003.1, Sme2.5_01775.1_g00005.1, Sme2.5_16945.1_g00001.1, Sme2.5_02157.1_g00006.1, Sme2.5_07469.1_g00002.1, Sme2.5_03129.1_g00003.1, Sme2.5_00273.1_g00004.1, Sme2.5_03396.1_g00007.1, Sme2.5_01878.1_g00013.1, Sme2.5_01826.1_g00007.1,
Sme2.5_24550.1_g00001.1, Sme2.5_26763.1_g00001.1, Sme2.5_08210.1_g00001.1, Sme2.5_00258.1_g00003.1, Sme2.5_13943.1_g00001.1, Sme2.5_21012.1_g00001.1, Sme2.5_17577.1_g00001.1, Sme2.5_00541.1_g00009.1, Sme2.5_09711.1_g00001.1, Sme2.5_04375.1_g00010.1, Sme2.5_00118.1_g00013.1, Sme2.5_00460.1_g00001.1, Sme2.5_00195.1_g00007.1, Sme2.5_02177.1_g00003.1, Sme2.5_07366.1_g00003.1, Sme2.5_08868.1_g00003.1, Sme2.5_04375.1_g00011.1, Sme2.5_00009.1_g00028.1, Sme2.5_22381.1_g00001.1, Sme2.5_21054.1_g00001.1, Sme2.5_06083.1_g00005.1, Sme2.5_05829.1_g00001.1, Sme2.5_11497.1_g00002.1, Sme2.5_00371.1_g00003.1, Sme2.5_17149.1_g00001.1,
Sme2.5_03991.1_g00004.1, Sme2.5_01334.1_g00011.1, Sme2.5_04826.1_g00007.1, Sme2.5_00785.1_g00001.1, Sme2.5_00732.1_g00016.1, Sme2.5_19434.1_g00002.1, Sme2.5_03412.1_g00003.1, Sme2.5_20884.1_g00001.1, Sme2.5_05396.1_g00003.1, Sme2.5_02680.1_g00004.1, Sme2.5_12175.1_g00002.1, Sme2.5_07981.1_g00001.1, Sme2.5_03463.1_g00003.1, Sme2.5_11929.1_g00002.1, Sme2.5_05354.1_g00002.1, Sme2.5_06863.1_g00006.1, Sme2.5_00497.1_g00001.1, Sme2.5_07454.1_g00006.1, Sme2.5_11177.1_g00001.1, Sme2.5_11982.1_g00001.1, Sme2.5_01833.1_g00001.1, Sme2.5_00662.1_g00001.1, Sme2.5_04309.1_g00006.1, Sme2.5_01815.1_g00005.1, Sme2.5_02633.1_g00009.1,
Sme2.5_00394.1_g00010.1, Sme2.5_03454.1_g00007.1, Sme2.5_06810.1_g00005.1, Sme2.5_25392.1_g00001.1, Sme2.5_28177.1_g00001.1, Sme2.5_04396.1_g00006.1, Sme2.5_11260.1_g00001.1, Sme2.5_00335.1_g00011.1, Sme2.5_02004.1_g00006.1, Sme2.5_08232.1_g00002.1, Sme2.5_04051.1_g00001.1, Sme2.5_10817.1_g00001.1, Sme2.5_01794.1_g00005.1, Sme2.5_06482.1_g00002.1, Sme2.5_05785.1_g00007.1, Sme2.5_09506.1_g00001.1, Sme2.5_09624.1_g00001.1, Sme2.5_00789.1_g00004.1, Sme2.5_00430.1_g00005.1, Sme2.5_00779.1_g00012.1, Sme2.5_00057.1_g00030.1, Sme2.5_19642.1_g00001.1, Sme2.5_02489.1_g00006.1, Sme2.5_00269.1_g00005.1, Sme2.5_08298.1_g00001.1,
Sme2.5_19622.1_g00001.1, Sme2.5_05944.1_g00005.1, Sme2.5_04251.1_g00006.1, Sme2.5_02094.1_g00007.1, Sme2.5_00268.1_g00020.1, Sme2.5_17985.1_g00001.1, Sme2.5_21508.1_g00001.1, Sme2.5_24423.1_g00002.1, Sme2.5_04035.1_g00003.1, Sme2.5_03988.1_g00005.1, Sme2.5_07385.1_g00002.1, Sme2.5_00599.1_g00009.1, Sme2.5_06067.1_g00004.1, Sme2.5_15591.1_g00001.1, Sme2.5_02357.1_g00001.1, Sme2.5_15108.1_g00001.1, Sme2.5_00634.1_g00011.1, Sme2.5_00278.1_g00006.1, Sme2.5_09747.1_g00001.1, Sme2.5_12422.1_g00001.1, Sme2.5_05447.1_g00005.1, Sme2.5_05003.1_g00005.1, Sme2.5_05119.1_g00004.1, Sme2.5_02709.1_g00009.1, Sme2.5_00750.1_g00003.1,
Sme2.5_23945.1_g00001.1, Sme2.5_12012.1_g00001.1, Sme2.5_05858.1_g00005.1, Sme2.5_04769.1_g00001.1, Sme2.5_00316.1_g00009.1, Sme2.5_00237.1_g00007.1, Sme2.5_15341.1_g00001.1, Sme2.5_10680.1_g00001.1, Sme2.5_01892.1_g00007.1, Sme2.5_12611.1_g00001.1, Sme2.5_02446.1_g00006.1, Sme2.5_00971.1_g00020.1, Sme2.5_04587.1_g00004.1, Sme2.5_02992.1_g00005.1, Sme2.5_02161.1_g00003.1, Sme2.5_00995.1_g00009.1, Sme2.5_00414.1_g00008.1, Sme2.5_09122.1_g00003.1, Sme2.5_03816.1_g00005.1, Sme2.5_02260.1_g00004.1, Sme2.5_03489.1_g00001.1, Sme2.5_05332.1_g00006.1, Sme2.5_03331.1_g00003.1, Sme2.5_28610.1_g00001.1, Sme2.5_01819.1_g00009.1,
Sme2.5_06891.1_g00002.1, Sme2.5_04455.1_g00001.1, Sme2.5_03625.1_g00004.1, Sme2.5_06680.1_g00001.1, Sme2.5_05405.1_g00002.1, Sme2.5_11363.1_g00002.1, Sme2.5_00015.1_g00016.1, Sme2.5_21804.1_g00001.1, Sme2.5_01460.1_g00004.1, Sme2.5_29461.1_g00001.1, Sme2.5_09102.1_g00001.1, Sme2.5_24868.1_g00001.1, Sme2.5_29955.1_g00001.1, Sme2.5_16641.1_g00002.1, Sme2.5_15885.1_g00001.1, Sme2.5_14619.1_g00001.1, Sme2.5_11487.1_g00002.1, Sme2.5_02273.1_g00007.1, Sme2.5_12337.1_g00002.1, Sme2.5_25025.1_g00001.1, Sme2.5_00075.1_g00005.1, Sme2.5_00052.1_g00018.1, Sme2.5_00115.1_g00017.1, Sme2.5_23664.1_g00001.1, Sme2.5_02781.1_g00009.1,
Sme2.5_03102.1_g00001.1, Sme2.5_03479.1_g00008.1, Sme2.5_02995.1_g00004.1, Sme2.5_04760.1_g00002.1, Sme2.5_01574.1_g00011.1, Sme2.5_14085.1_g00003.1, Sme2.5_01133.1_g00008.1, Sme2.5_20313.1_g00001.1, Sme2.5_01315.1_g00002.1, Sme2.5_12999.1_g00002.1, Sme2.5_00475.1_g00001.1, Sme2.5_28975.1_g00001.1, Sme2.5_02188.1_g00010.1, Sme2.5_12220.1_g00001.1, Sme2.5_06449.1_g00002.1, Sme2.5_10581.1_g00002.1, Sme2.5_05502.1_g00003.1, Sme2.5_00216.1_g00008.1, Sme2.5_30066.1_g00001.1, Sme2.5_00807.1_g00012.1, Sme2.5_19112.1_g00001.1, Sme2.5_00533.1_g00001.1, Sme2.5_03026.1_g00001.1, Sme2.5_18875.1_g00003.1, Sme2.5_02461.1_g00002.1,
Sme2.5_09851.1_g00003.1, Sme2.5_00140.1_g00012.1, Sme2.5_07086.1_g00004.1, Sme2.5_14153.1_g00001.1, Sme2.5_11016.1_g00001.1, Sme2.5_01619.1_g00008.1, Sme2.5_01090.1_g00008.1, Sme2.5_06280.1_g00001.1, Sme2.5_00383.1_g00008.1, Sme2.5_00345.1_g00007.1, Sme2.5_01331.1_g00002.1, Sme2.5_00029.1_g00003.1, Sme2.5_06895.1_g00001.1, Sme2.5_16510.1_g00002.1, Sme2.5_00682.1_g00003.1, Sme2.5_05738.1_g00004.1, Sme2.5_28111.1_g00001.1, Sme2.5_01526.1_g00001.1, Sme2.5_24397.1_g00001.1, Sme2.5_05470.1_g00001.1, Sme2.5_04295.1_g00007.1, Sme2.5_01191.1_g00010.1, Sme2.5_00382.1_g00008.1, Sme2.5_01010.1_g00009.1, Sme2.5_03188.1_g00001.1,
Sme2.5_01548.1_g00013.1, Sme2.5_04673.1_g00001.1, Sme2.5_06486.1_g00001.1, Sme2.5_07804.1_g00001.1, Sme2.5_25583.1_g00001.1, Sme2.5_06073.1_g00002.1, Sme2.5_00347.1_g00013.1, Sme2.5_11267.1_g00002.1, Sme2.5_07073.1_g00006.1, Sme2.5_04469.1_g00006.1, Sme2.5_03598.1_g00002.1, Sme2.5_15068.1_g00004.1, Sme2.5_27220.1_g00002.1, Sme2.5_03843.1_g00005.1, Sme2.5_02577.1_g00003.1, Sme2.5_00555.1_g00013.1, Sme2.5_12626.1_g00001.1, Sme2.5_18900.1_g00001.1, Sme2.5_14326.1_g00003.1, Sme2.5_03152.1_g00001.1, Sme2.5_03367.1_g00003.1, Sme2.5_06404.1_g00004.1, Sme2.5_14738.1_g00001.1, Sme2.5_01570.1_g00010.1, Sme2.5_05985.1_g00001.1,
Sme2.5_21857.1_g00001.1, Sme2.5_00025.1_g00009.1, Sme2.5_00763.1_g00010.1, Sme2.5_00533.1_g00019.1, Sme2.5_03562.1_g00002.1, Sme2.5_01690.1_g00003.1, Sme2.5_00146.1_g00020.1, Sme2.5_01787.1_g00002.1, Sme2.5_00853.1_g00006.1, Sme2.5_15238.1_g00001.1, Sme2.5_00763.1_g00009.1, Sme2.5_00868.1_g00008.1, Sme2.5_02833.1_g00005.1, Sme2.5_03134.1_g00002.1, Sme2.5_00852.1_g00004.1, Sme2.5_01115.1_g00013.1, Sme2.5_11210.1_g00001.1, Sme2.5_02690.1_g00010.1, Sme2.5_00061.1_g00018.1, Sme2.5_09868.1_g00001.1, Sme2.5_01090.1_g00007.1, Sme2.5_02053.1_g00004.1, Sme2.5_03030.1_g00002.1, Sme2.5_03911.1_g00003.1, Sme2.5_22496.1_g00001.1,
Sme2.5_01725.1_g00001.1, Sme2.5_02503.1_g00014.1, Sme2.5_28307.1_g00001.1, Sme2.5_01444.1_g00001.1, Sme2.5_09206.1_g00004.1, Sme2.5_19575.1_g00001.1, Sme2.5_31037.1_g00001.1, Sme2.5_07384.1_g00001.1, Sme2.5_26614.1_g00001.1, Sme2.5_00827.1_g00010.1, Sme2.5_00258.1_g00002.1, Sme2.5_01074.1_g00005.1, Sme2.5_00165.1_g00003.1, Sme2.5_17370.1_g00001.1, Sme2.5_23058.1_g00001.1, Sme2.5_00468.1_g00024.1, Sme2.5_04706.1_g00005.1, Sme2.5_03292.1_g00006.1, Sme2.5_10451.1_g00002.1, Sme2.5_02609.1_g00010.1, Sme2.5_05929.1_g00001.1, Sme2.5_02146.1_g00003.1, Sme2.5_00999.1_g00003.1, Sme2.5_00552.1_g00001.1, Sme2.5_01927.1_g00004.1,
Sme2.5_06093.1_g00001.1, Sme2.5_11371.1_g00001.1, Sme2.5_09706.1_g00001.1, Sme2.5_00180.1_g00006.1, Sme2.5_01178.1_g00003.1, Sme2.5_20592.1_g00003.1, Sme2.5_02376.1_g00009.1, Sme2.5_04370.1_g00002.1, Sme2.5_00739.1_g00007.1, Sme2.5_05447.1_g00004.1, Sme2.5_08826.1_g00004.1, Sme2.5_09416.1_g00004.1, Sme2.5_03647.1_g00001.1, Sme2.5_00161.1_g00018.1, Sme2.5_08933.1_g00001.1, Sme2.5_00488.1_g00016.1, Sme2.5_05225.1_g00002.1, Sme2.5_01512.1_g00009.1, Sme2.5_01628.1_g00003.1, Sme2.5_07231.1_g00001.1, Sme2.5_14782.1_g00002.1, Sme2.5_05535.1_g00001.1, Sme2.5_05537.1_g00003.1, Sme2.5_00519.1_g00012.1, Sme2.5_01937.1_g00012.1,
Sme2.5_09717.1_g00002.1, Sme2.5_14843.1_g00001.1, Sme2.5_11423.1_g00001.1, Sme2.5_02071.1_g00008.1, Sme2.5_17980.1_g00002.1, Sme2.5_02304.1_g00004.1, Sme2.5_01334.1_g00012.1, Sme2.5_13558.1_g00003.1, Sme2.5_01670.1_g00009.1, Sme2.5_12620.1_g00001.1, Sme2.5_01956.1_g00001.1, Sme2.5_05384.1_g00005.1, Sme2.5_02775.1_g00008.1, Sme2.5_01758.1_g00006.1, Sme2.5_06288.1_g00002.1, Sme2.5_05311.1_g00002.1, Sme2.5_02134.1_g00004.1, Sme2.5_06210.1_g00004.1, Sme2.5_11506.1_g00007.1, Sme2.5_00921.1_g00001.1, Sme2.5_00339.1_g00004.1, Sme2.5_15946.1_g00001.1, Sme2.5_11620.1_g00002.1, Sme2.5_00188.1_g00014.1, Sme2.5_15359.1_g00001.1,
Sme2.5_13881.1_g00001.1, Sme2.5_04566.1_g00002.1, Sme2.5_00006.1_g00005.1, Sme2.5_05589.1_g00002.1, Sme2.5_00017.1_g00035.1, Sme2.5_14340.1_g00002.1, Sme2.5_04637.1_g00005.1, Sme2.5_15040.1_g00003.1, Sme2.5_01183.1_g00016.1, Sme2.5_08487.1_g00002.1, Sme2.5_01340.1_g00007.1, Sme2.5_05899.1_g00003.1, Sme2.5_03792.1_g00007.1, Sme2.5_00314.1_g00003.1, Sme2.5_00155.1_g00002.1, Sme2.5_05257.1_g00002.1, Sme2.5_05399.1_g00003.1, Sme2.5_01867.1_g00008.1, Sme2.5_06821.1_g00002.1, Sme2.5_12898.1_g00001.1, Sme2.5_11722.1_g00001.1, Sme2.5_00962.1_g00005.1, Sme2.5_11281.1_g00001.1, Sme2.5_21185.1_g00002.1, Sme2.5_14795.1_g00002.1,
Sme2.5_12772.1_g00001.1, Sme2.5_04473.1_g00002.1, Sme2.5_00512.1_g00007.1, Sme2.5_00622.1_g00029.1, Sme2.5_09479.1_g00001.1, Sme2.5_12667.1_g00003.1, Sme2.5_12590.1_g00002.1, Sme2.5_00514.1_g00010.1, Sme2.5_16470.1_g00001.1, Sme2.5_03015.1_g00004.1, Sme2.5_04003.1_g00005.1, Sme2.5_05514.1_g00002.1, Sme2.5_01872.1_g00003.1, Sme2.5_01046.1_g00009.1, Sme2.5_21921.1_g00001.1, Sme2.5_00587.1_g00011.1, Sme2.5_04432.1_g00008.1, Sme2.5_09696.1_g00001.1, Sme2.5_14612.1_g00003.1, Sme2.5_04289.1_g00004.1, Sme2.5_02253.1_g00008.1, Sme2.5_14659.1_g00002.1, Sme2.5_02176.1_g00003.1, Sme2.5_07675.1_g00005.1, Sme2.5_08088.1_g00001.1,
Sme2.5_26947.1_g00001.1, Sme2.5_00482.1_g00006.1, Sme2.5_03605.1_g00001.1, Sme2.5_01194.1_g00002.1, Sme2.5_00170.1_g00017.1, Sme2.5_00556.1_g00015.1, Sme2.5_02415.1_g00006.1, Sme2.5_00429.1_g00009.1, Sme2.5_00470.1_g00003.1, Sme2.5_29546.1_g00001.1, Sme2.5_02773.1_g00001.1, Sme2.5_07727.1_g00002.1, Sme2.5_03574.1_g00003.1, Sme2.5_04852.1_g00005.1, Sme2.5_13122.1_g00002.1, Sme2.5_28782.1_g00001.1, Sme2.5_09173.1_g00001.1, Sme2.5_22190.1_g00001.1, Sme2.5_02904.1_g00001.1, Sme2.5_05580.1_g00004.1, Sme2.5_04440.1_g00001.1, Sme2.5_00030.1_g00023.1, Sme2.5_03109.1_g00003.1, Sme2.5_02071.1_g00007.1, Sme2.5_06710.1_g00006.1,
Sme2.5_01502.1_g00001.1, Sme2.5_29075.1_g00001.1, Sme2.5_00439.1_g00012.1, Sme2.5_17325.1_g00003.1, Sme2.5_01285.1_g00001.1, Sme2.5_05159.1_g00004.1, Sme2.5_00181.1_g00009.1, Sme2.5_12988.1_g00001.1, Sme2.5_05328.1_g00003.1, Sme2.5_00026.1_g00026.1, Sme2.5_16239.1_g00001.1, Sme2.5_08245.1_g00003.1, Sme2.5_33696.1_g00001.1, Sme2.5_02929.1_g00001.1, Sme2.5_16274.1_g00001.1, Sme2.5_13120.1_g00001.1, Sme2.5_08481.1_g00003.1, Sme2.5_03367.1_g00001.1, Sme2.5_02651.1_g00001.1, Sme2.5_29283.1_g00001.1, Sme2.5_22591.1_g00001.1, Sme2.5_10065.1_g00002.1, Sme2.5_00993.1_g00010.1, Sme2.5_06577.1_g00003.1, Sme2.5_04039.1_g00006.1,
Sme2.5_25403.1_g00001.1, Sme2.5_00450.1_g00015.1, Sme2.5_00374.1_g00004.1, Sme2.5_00402.1_g00001.1, Sme2.5_11211.1_g00002.1, Sme2.5_12433.1_g00001.1, Sme2.5_02634.1_g00006.1, Sme2.5_05857.1_g00003.1, Sme2.5_26965.1_g00001.1, Sme2.5_17212.1_g00001.1, Sme2.5_09571.1_g00002.1, Sme2.5_03676.1_g00008.1, Sme2.5_10303.1_g00002.1, Sme2.5_15681.1_g00001.1, Sme2.5_27027.1_g00001.1, Sme2.5_00488.1_g00007.1, Sme2.5_28851.1_g00001.1, Sme2.5_02192.1_g00009.1, Sme2.5_27723.1_g00001.1, Sme2.5_19348.1_g00001.1, Sme2.5_04330.1_g00004.1, Sme2.5_09814.1_g00001.1, Sme2.5_04931.1_g00002.1, Sme2.5_02383.1_g00001.1, Sme2.5_00024.1_g00028.1,
Sme2.5_08631.1_g00003.1, Sme2.5_01862.1_g00007.1, Sme2.5_23246.1_g00002.1, Sme2.5_00658.1_g00017.1, Sme2.5_07592.1_g00002.1, Sme2.5_00236.1_g00021.1, Sme2.5_07869.1_g00003.1, Sme2.5_16945.1_g00002.1, Sme2.5_13912.1_g00003.1, Sme2.5_03348.1_g00002.1, Sme2.5_01517.1_g00004.1, Sme2.5_23961.1_g00001.1, Sme2.5_01500.1_g00014.1, Sme2.5_09964.1_g00001.1, Sme2.5_04332.1_g00005.1, Sme2.5_04781.1_g00002.1, Sme2.5_18344.1_g00001.1, Sme2.5_13168.1_g00001.1, Sme2.5_24738.1_g00001.1, Sme2.5_00904.1_g00006.1, Sme2.5_04071.1_g00004.1, Sme2.5_01705.1_g00006.1, Sme2.5_00398.1_g00011.1, Sme2.5_00264.1_g00001.1, Sme2.5_01606.1_g00004.1,
Sme2.5_02331.1_g00008.1, Sme2.5_00559.1_g00007.1, Sme2.5_01047.1_g00012.1, Sme2.5_00657.1_g00012.1, Sme2.5_01699.1_g00006.1, Sme2.5_15560.1_g00001.1, Sme2.5_17538.1_g00001.1, Sme2.5_00276.1_g00016.1, Sme2.5_14772.1_g00001.1, Sme2.5_09568.1_g00003.1, Sme2.5_10564.1_g00002.1, Sme2.5_06951.1_g00003.1, Sme2.5_04612.1_g00003.1, Sme2.5_03680.1_g00005.1, Sme2.5_02883.1_g00001.1, Sme2.5_08251.1_g00002.1, Sme2.5_02773.1_g00009.1, Sme2.5_25567.1_g00001.1, Sme2.5_03213.1_g00009.1, Sme2.5_12973.1_g00003.1, Sme2.5_05787.1_g00006.1, Sme2.5_14423.1_g00001.1, Sme2.5_14634.1_g00001.1, Sme2.5_09010.1_g00001.1, Sme2.5_04531.1_g00008.1,
Sme2.5_01815.1_g00004.1, Sme2.5_14940.1_g00001.1, Sme2.5_01982.1_g00010.1, Sme2.5_03159.1_g00006.1, Sme2.5_00981.1_g00008.1, Sme2.5_04781.1_g00003.1, Sme2.5_00879.1_g00008.1, Sme2.5_01028.1_g00010.1, Sme2.5_06569.1_g00001.1, Sme2.5_00047.1_g00012.1, Sme2.5_10364.1_g00004.1, Sme2.5_13377.1_g00001.1, Sme2.5_01205.1_g00012.1, Sme2.5_31346.1_g00001.1, Sme2.5_16464.1_g00002.1, Sme2.5_00423.1_g00020.1, Sme2.5_01957.1_g00004.1, Sme2.5_03875.1_g00004.1, Sme2.5_03853.1_g00001.1, Sme2.5_01550.1_g00006.1, Sme2.5_01249.1_g00010.1, Sme2.5_08719.1_g00001.1, Sme2.5_22232.1_g00001.1, Sme2.5_11932.1_g00002.1, Sme2.5_00730.1_g00004.1,
Sme2.5_00317.1_g00008.1, Sme2.5_00445.1_g00013.1, Sme2.5_00833.1_g00012.1, Sme2.5_08616.1_g00003.1, Sme2.5_08427.1_g00001.1, Sme2.5_04307.1_g00003.1, Sme2.5_03224.1_g00003.1, Sme2.5_06130.1_g00004.1, Sme2.5_00135.1_g00010.1, Sme2.5_00255.1_g00015.1, Sme2.5_01920.1_g00002.1, Sme2.5_14123.1_g00001.1, Sme2.5_00017.1_g00001.1, Sme2.5_01638.1_g00003.1, Sme2.5_00445.1_g00004.1, Sme2.5_00748.1_g00011.1, Sme2.5_00521.1_g00011.1, Sme2.5_08079.1_g00002.1, Sme2.5_03792.1_g00003.1, Sme2.5_06129.1_g00002.1, Sme2.5_03194.1_g00006.1, Sme2.5_01244.1_g00008.1, Sme2.5_00113.1_g00023.1, Sme2.5_00995.1_g00008.1, Sme2.5_07444.1_g00006.1,
Sme2.5_13196.1_g00002.1, Sme2.5_09826.1_g00002.1, Sme2.5_13035.1_g00002.1, Sme2.5_00276.1_g00022.1, Sme2.5_01219.1_g00013.1, Sme2.5_04769.1_g00002.1, Sme2.5_19442.1_g00001.1, Sme2.5_20842.1_g00002.1, Sme2.5_01524.1_g00002.1, Sme2.5_02325.1_g00003.1, Sme2.5_13315.1_g00001.1, Sme2.5_04047.1_g00003.1, Sme2.5_04002.1_g00007.1, Sme2.5_03854.1_g00007.1, Sme2.5_06012.1_g00008.1, Sme2.5_01268.1_g00003.1, Sme2.5_08852.1_g00002.1, Sme2.5_07674.1_g00004.1, Sme2.5_07620.1_g00002.1, Sme2.5_02503.1_g00013.1, Sme2.5_07591.1_g00003.1, Sme2.5_00312.1_g00001.1, Sme2.5_16482.1_g00001.1, Sme2.5_00094.1_g00009.1, Sme2.5_11826.1_g00001.1,
Sme2.5_02640.1_g00007.1, Sme2.5_07288.1_g00003.1, Sme2.5_00161.1_g00016.1, Sme2.5_12011.1_g00002.1, Sme2.5_00049.1_g00001.1, Sme2.5_29735.1_g00001.1, Sme2.5_30062.1_g00001.1, Sme2.5_00128.1_g00020.1, Sme2.5_14459.1_g00001.1, Sme2.5_01802.1_g00004.1, Sme2.5_17955.1_g00001.1, Sme2.5_14599.1_g00001.1, Sme2.5_25169.1_g00002.1, Sme2.5_01596.1_g00014.1, Sme2.5_07569.1_g00004.1, Sme2.5_00861.1_g00005.1, Sme2.5_01934.1_g00007.1, Sme2.5_00191.1_g00018.1, Sme2.5_13707.1_g00002.1, Sme2.5_05918.1_g00001.1, Sme2.5_05530.1_g00006.1, Sme2.5_08788.1_g00003.1, Sme2.5_06783.1_g00003.1, Sme2.5_05444.1_g00003.1, Sme2.5_11376.1_g00002.1,
Sme2.5_04129.1_g00004.1, Sme2.5_00078.1_g00010.1, Sme2.5_05708.1_g00006.1, Sme2.5_21552.1_g00001.1, Sme2.5_00006.1_g00026.1, Sme2.5_03622.1_g00005.1, Sme2.5_05595.1_g00004.1, Sme2.5_06785.1_g00002.1, Sme2.5_06407.1_g00007.1, Sme2.5_09741.1_g00002.1, Sme2.5_05072.1_g00006.1, Sme2.5_12820.1_g00003.1, Sme2.5_05716.1_g00004.1, Sme2.5_05694.1_g00001.1, Sme2.5_11275.1_g00001.1, Sme2.5_00696.1_g00009.1, Sme2.5_00703.1_g00015.1, Sme2.5_00977.1_g00008.1, Sme2.5_07733.1_g00003.1, Sme2.5_17165.1_g00002.1, Sme2.5_32029.1_g00001.1, Sme2.5_20659.1_g00001.1, Sme2.5_04846.1_g00003.1, Sme2.5_03190.1_g00001.1, Sme2.5_07226.1_g00004.1,
Sme2.5_21183.1_g00001.1, Sme2.5_00746.1_g00007.1, Sme2.5_03615.1_g00001.1, Sme2.5_02762.1_g00005.1, Sme2.5_00243.1_g00008.1, Sme2.5_24173.1_g00001.1, Sme2.5_01395.1_g00003.1, Sme2.5_02040.1_g00012.1, Sme2.5_00853.1_g00005.1, Sme2.5_16696.1_g00001.1, Sme2.5_05359.1_g00002.1, Sme2.5_08842.1_g00002.1, Sme2.5_05607.1_g00003.1, Sme2.5_13331.1_g00002.1, Sme2.5_13386.1_g00002.1, Sme2.5_04041.1_g00004.1, Sme2.5_11927.1_g00002.1, Sme2.5_02194.1_g00005.1, Sme2.5_11883.1_g00001.1, Sme2.5_00003.1_g00042.1, Sme2.5_02819.1_g00005.1, Sme2.5_26576.1_g00001.1, Sme2.5_04964.1_g00001.1, Sme2.5_05830.1_g00003.1, Sme2.5_02762.1_g00002.1,
Sme2.5_01285.1_g00019.1, Sme2.5_00446.1_g00011.1, Sme2.5_01714.1_g00007.1, Sme2.5_17355.1_g00002.1, Sme2.5_08274.1_g00002.1, Sme2.5_07087.1_g00003.1, Sme2.5_00022.1_g00005.1, Sme2.5_20687.1_g00001.1, Sme2.5_01128.1_g00006.1, Sme2.5_04393.1_g00002.1, Sme2.5_24417.1_g00001.1, Sme2.5_00875.1_g00005.1, Sme2.5_04816.1_g00006.1, Sme2.5_03019.1_g00005.1, Sme2.5_11232.1_g00004.1, Sme2.5_20547.1_g00001.1, Sme2.5_00627.1_g00005.1, Sme2.5_32474.1_g00001.1, Sme2.5_00188.1_g00025.1, Sme2.5_01385.1_g00005.1, Sme2.5_01464.1_g00006.1, Sme2.5_20639.1_g00001.1, Sme2.5_00001.1_g00044.1, Sme2.5_02553.1_g00006.1, Sme2.5_15075.1_g00002.1,
Sme2.5_05638.1_g00001.1, Sme2.5_05384.1_g00004.1, Sme2.5_11882.1_g00004.1, Sme2.5_01345.1_g00010.1, Sme2.5_01959.1_g00004.1, Sme2.5_00385.1_g00005.1, Sme2.5_09005.1_g00001.1, Sme2.5_19972.1_g00001.1, Sme2.5_05799.1_g00001.1, Sme2.5_25606.1_g00001.1, Sme2.5_08000.1_g00003.1, Sme2.5_02528.1_g00002.1, Sme2.5_01428.1_g00009.1, Sme2.5_04292.1_g00005.1, Sme2.5_28016.1_g00001.1, Sme2.5_01725.1_g00010.1, Sme2.5_19179.1_g00002.1, Sme2.5_00035.1_g00008.1, Sme2.5_09575.1_g00001.1, Sme2.5_10607.1_g00003.1, Sme2.5_03766.1_g00009.1, Sme2.5_00590.1_g00009.1, Sme2.5_00136.1_g00008.1, Sme2.5_09315.1_g00002.1, Sme2.5_03374.1_g00003.1,
Sme2.5_26013.1_g00001.1, Sme2.5_06349.1_g00002.1, Sme2.5_09166.1_g00003.1, Sme2.5_28065.1_g00001.1, Sme2.5_10472.1_g00001.1, Sme2.5_03478.1_g00003.1, Sme2.5_00166.1_g00009.1, Sme2.5_08662.1_g00001.1, Sme2.5_08454.1_g00002.1, Sme2.5_07292.1_g00002.1, Sme2.5_05433.1_g00002.1, Sme2.5_00166.1_g00021.1, Sme2.5_00047.1_g00001.1, Sme2.5_01404.1_g00006.1, Sme2.5_00193.1_g00016.1, Sme2.5_01984.1_g00008.1, Sme2.5_09764.1_g00003.1, Sme2.5_00495.1_g00010.1, Sme2.5_01780.1_g00004.1, Sme2.5_16965.1_g00001.1, Sme2.5_29402.1_g00001.1, Sme2.5_03291.1_g00005.1, Sme2.5_01127.1_g00008.1, Sme2.5_04866.1_g00005.1, Sme2.5_00590.1_g00008.1,
Sme2.5_02249.1_g00008.1
